Pathway: Cornified envelope formation - Latimeria chalumnae (coelacanth)
KEGG pathway lcm04382
Organism: Latimeria chalumnae (coelacanth) (Eukaryotes > Animals > Fishes > Coelacanthiformes)
Projected from a reference pathway through KEGG orthologs, so not all of it need apply to this organism.
Class: Organismal Systems > Development and regeneration

Interactions and regulation (reference wiring, genes placed by orthology):
Ultra-long-chain omega-hydroxy fatty acid binds the complex of SI:DKEY-222F2.1 group (SI:DKEY-222F2.1, 102345527 [KRT2], 102348788 [KRT2], 102348948 [KRT2], 102349393 [KRT2], 102349673 [KRT2], 102350396 [KRT2]) + DSG2/102361492 [DSG2]/102361769 [DSG2].

Genes:
SPTLC2A (102354750): serine palmitoyltransferase [K00654; EC 2.3.1.50]
SPTLC1 (102363858): serine palmitoyltransferase [K00654; EC 2.3.1.50]
SPTLC3 (102365737): serine palmitoyltransferase [K00654; EC 2.3.1.50]
UGCG (102362317): ceramide glucosyltransferase [K00720; EC 2.4.1.80]
GBA1 (102348099): glucosylceramidase [K01201; EC 3.2.1.45]
FURIN (102359471): furin, paired basic amino acid cleaving enzyme [K01349; EC 3.4.21.75]
CAPN1 (102347136): calpain 1 [K01367; EC 3.4.22.52]
CAPN11 (102363773): calpain 11 [K01367; EC 3.4.22.52]
BLMH (102354437): bleomycin hydrolase [K01372; EC 3.4.22.40]
PPP2R1A (102361089): serine\/threonine-protein phosphatase 2A 65 kDa regulatory subunit A alpha isoform [K03456]
PPP2R1BA (102365784): protein phosphatase 2 scaffold subunit Abeta [K03456]
PPP2R2B (102350099): protein phosphatase 2 regulatory subunit Bbeta [K04354]
PPP2R2C (102355760): protein phosphatase 2 regulatory subunit Bgamma [K04354]
PPP2R2A (102362122): protein phosphatase 2 regulatory subunit Balpha [K04354]
PPP2R2D (102364042): protein phosphatase 2 regulatory subunit Bdelta [K04354]
PPP2CAB (102349792): protein phosphatase 2 catalytic subunit alpha [K04382; EC 3.1.3.16]
PPP2CB (102350821): serine/threonine-protein phosphatase 2A catalytic subunit beta isoform [K04382; EC 3.1.3.16]
KDSR (102345617): 3-dehydrosphinganine reductase [K04708; EC 1.1.1.102]
TGM1 (102355330): protein-glutamine gamma-glutamyltransferase K [K05619; EC 2.3.2.13]
102367266: protein-glutamine gamma-glutamyltransferase K-like [K05619; EC 2.3.2.13]
ABCA12 (102366091): uncharacterized LOC102366091 [K05646]
TJP1A (102359541): tight junction protein 1 [K05701]
CLDN2 (102346132): claudin 2 [K06087]
CLDN20 (102346405): claudin 20 [K06087]
102346705: claudin-4-like [K06087]
102348319: claudin-23-like [K06087]
CLDN7 (102348453): claudin 7 [K06087]
CLDN18 (102348514): claudin 18 [K06087]
102348536: claudin-4-like [K06087]
102348856: claudin-4-like [K06087]
CLDN10A (102349252): claudin 10 [K06087]
102349312: claudin-9-like [K06087]
102352367: claudin-4-like [K06087]
102352640: claudin-9-like [K06087]
102352776: claudin-8-like [K06087]
102352912: claudin-4-like [K06087]
102353037: claudin-8-like [K06087]
CLDN1 (102353622): claudin 1 [K06087]
CLDN19 (102353687): claudin 19 [K06087]
CLDN16 (102353879): claudin 16 [K06087]
CLDN11B (102355738): claudin 11 [K06087]
CLDN34A (102356470): claudin 34 [K06087]
CLDN12 (102356678): claudin 12 [K06087]
102356736: putative claudin-24 [K06087]
CLDN5A (102359825): claudin 5 [K06087]
102360103: claudin-19-like [K06087]
CLDN15 (102360311): claudin 15 [K06087]
102361500: claudin-23-like [K06087]
102362450: claudin-16-like [K06087]
102362476: claudin-3-like [K06087]
102362746: claudin-4-like [K06087]
CLDN26 (102364939): claudin-22 [K06087]
102365642: claudin-4-like [K06087]
102366392: claudin-3-like [K06087]
CLDN14 (102367683): claudin 14 [K06087]
106705730: claudin-9-like [K06087]
106705732: claudin-9-like [K06087]
OCLNB (102353306): occludin [K06088]
102362150: occludin [K06088]
COL4A5 (102346118): collagen type IV alpha 5 chain [K06237]
COL4A6 (102346381): collagen type IV alpha 6 chain [K06237]
COL4A3 (102348817): collagen alpha-3(IV) chain [K06237]
102349091: collagen alpha-4(IV) chain-like [K06237]
COL4A2 (102351071): collagen type IV alpha 2 chain [K06237]
COL4A1 (102351330): collagen type IV alpha 1 chain [K06237]
LAMA5 (102355038): laminin subunit alpha 5 [K06240]
LAMA3 (102366759): laminin subunit alpha-3 [K06240]
LAMB3 (102358013): laminin subunit beta 3 [K06244]
LAMC2 (102359091): laminin subunit gamma 2 [K06246]
ITGA6A (102345625): integrin subunit alpha 6 [K06485]
ITGB4 (102353222): integrin subunit beta 4 [K06525]
DSG2 (102350120): desmoglein-2 [K07597]
102361492: desmoglein-2-like [K07597]
102361769: desmoglein-2-like [K07597]
COL17A1B (102351580): collagen type XVII alpha [K07603]
SI:CH211-243G18.2 (102346321): keratin, type I cytoskeletal 18-like [K07604]
ZGC:92380 (102347292): keratin, type I cytoskeletal 18-like [K07604]
102348321: keratin, type I cytoskeletal 14-like [K07604]
KRT18 (102348537): keratin 18 [K07604]
102354642: keratin, type I cytoskeletal 15-like [K07604]
102360315: keratin, type I cytoskeletal 19-like [K07604]
102364302: keratin, type I cytoskeletal 42-like [K07604]
102364564: keratin, type I cytoskeletal 19-like [K07604]
106704339: keratin, type I cytoskeletal 19-like [K07604]
102345527: keratin, type II cytoskeletal 8-like [K07605]
102348788: keratin, type II cytoskeletal 8-like [K07605]
102348948: keratin, type II cytoskeletal 8-like [K07605]
102349393: keratin, type II cytoskeletal 8-like [K07605]
102349673: intermediate filament protein ON3-like [K07605]
SI:DKEY-222F2.1 (102350135): keratin, type II cytoskeletal 8-like [K07605]
102350396: keratin, type II cytoskeletal cochleal-like [K07605]
102354865: suppressor of tumorigenicity 14 protein-like [K08670; EC 3.4.21.109]
ST14 (102356973): suppression of tumorigenicity 14 [K08670; EC 3.4.21.109]
PCSK6 (102348035): proprotein convertase subtilisin/kexin type 6 [K08672; EC 3.4.21.-]
SLC27A4 (102352748): solute carrier family 27 (fatty acid transporter), member 1/4 [K08745; EC 6.2.1.-]
SLC27A1A (102355079): solute carrier family 27 (fatty acid transporter), member 1/4 [K08745; EC 6.2.1.-]
JUPA (102365264): junction plakoglobin [K10056]
ELOVL1 (102345269): elongation of very long chain fatty acids protein 1 [K10247; EC 2.3.1.199]
102346876: elongation of very long chain fatty acids protein 4 [K10249; EC 2.3.1.199]
ELOVL4A (102364316): elongation of very long chain fatty acids protein 4 [K10249; EC 2.3.1.199]
DSP (102352179): desmoplakin [K10381]
DST (102350108): dystonin [K10382]
EVPLA (102352575): envoplakin [K10383]
PPL (102350281): periplakin [K10386]
PKP1 (102361088): plakophilin 1 [K10387]
PLECA (102349027): plectin [K10388]
PPP2R3B (102348238): protein phosphatase 2 regulatory subunit B''beta [K11583]
PPP2R3C (102348465): protein phosphatase 2 regulatory subunit B''gamma [K11583]
PPP2R3A (102366251): protein phosphatase 2 regulatory subunit B''alpha [K11583]
PPP2R5EB (102345528): protein phosphatase 2 regulatory subunit B'epsilon [K11584]
PPP2R5CA (102353652): protein phosphatase 2 regulatory subunit B'gamma [K11584]
PPP2R5D (102358451): protein phosphatase 2 regulatory subunit B'delta [K11584]
PPP2R5A (102358852): protein phosphatase 2 regulatory subunit B'alpha [K11584]
PPP2R5B (102363958): protein phosphatase 2 regulatory subunit B'beta [K11584]
PKP2 (102361364): plakophilin 2 [K12642]
ABHD5A (102354368): abhydrolase domain containing 5 [K13699; EC 2.3.1.51]
COL7A1 (102359217): collagen type VII alpha [K16628]
GBA2 (102362871): non-lysosomal glucosylceramidase [K17108; EC 3.2.1.45]
102363099: protein S100-A10-like [K17274]
102352103: hydroperoxy icosatetraenoate dehydratase/isomerase [K18684; EC 4.2.1.152, 5.4.4.7]
102360442: protein S100-A1-like [K23758]
102363383: protein S100-A1-like [K23758]
S100A13 (102360960): S100 calcium binding protein A13 [K23765]
106703055: uncharacterized LOC106703055 [K24552; EC 3.4.23.-]
KAZN (102348186): kazrin [K28344]
PKP3 (102349827): plakophilin 3 [K28841]
